MapMan bin: Enzyme classification > EC_3 hydrolases > EC_3.4 hydrolase acting on peptide bond (peptidase)
Species: Solanum tuberosum
Database: MapMan bin assignment (PLAZA 5.0)
Identifier: 50.3.4
Parent bin: Enzyme classification > EC_3 hydrolases

Genes assigned to this bin (20):
- LOC102582935 (probable Xaa-Pro aminopeptidase P)
- LOC102587126 (low-temperature-induced cysteine proteinase-like)
- LOC102587227 (prolyl endopeptidase)
- LOC102587246 (probable Xaa-Pro aminopeptidase P)
- LOC102588616 (probable isoaspartyl peptidase/L-asparaginase 3)
- LOC102595350 (acylamino-acid-releasing enzyme)
- LOC102598534 (prolyl endopeptidase-like)
- LOC102601679 (zingipain-2-like)
- LOC107059966 (ervatamin-B-like)
- LOC107061047 (germination-specific cysteine protease 1-like)
- PGSC0003DMG400003158
- PGSC0003DMG400004498
- PGSC0003DMG400006758
- PGSC0003DMG400009403
- PGSC0003DMG400010236
- PGSC0003DMG400020761
- PGSC0003DMG400021637
- PGSC0003DMG400034671
- PGSC0003DMG400035734
- PGSC0003DMG402032256
